One subsystem of EMBL GEMs Mycobacterium neoaurum VKM Ac 1815D, a genome-scale metabolic model of Mycobacterium neoaurum VKM Ac 1815D: 9 reactions and 16 genes.
The model file names no subsystems; reactions are grouped by the subsystem or pathway that their identifiers have in BiGG, VMH, KEGG or MetaCyc, so a group may be only a fragment of its pathway.

1. Alanyl aminopeptidase (cys-gly), EC 3.4.13.18
   Cys-Gly + H2O → L-Cysteine + Glycine  (cytosol)
   Genes: pepN or MyAD_RS02465 or MyAD_RS17685

2. Cysteine desulfurase
   L-Cysteine → L-Alanine + Sulfur  (cytosol)
   Genes: egtE

3. Sulfate adenyltransferase, EC 2.7.7.4
   ATP + GTP + H2O + Sulfate → Adenosine 5'-phosphosulfate + GDP + Phosphate + Diphosphate  (cytosol)
   Genes: tuf or (cysD and WP_023986102.1)

4. Adenylyl-sulfate kinase, EC 2.7.1.25
   Adenosine 5'-phosphosulfate + ATP → ADP + H+ + 3'-Phosphoadenylyl sulfate  (cytosol)
   Genes: MyAD_RS06215 or (cysD and WP_023986102.1)

5. Phosphoadenylyl-sulfate reductase (thioredoxin), EC 1.8.4.8
   3'-Phosphoadenylyl sulfate + Reduced thioredoxin → 2 H+ + Adenosine 3',5'-bisphosphate + Sulfite + Oxidized thioredoxin  (cytosol)
   Genes: trxA or trxA or MyAD_RS18465

6. 3',5'-bisphosphate nucleotidase, EC 3.1.3.7
   H2O + Adenosine 3',5'-bisphosphate → AMP + Phosphate  (cytosol)
   Genes: MyAD_RS19975 or MyAD_RS13845

7. Sulfite reductase  NADPH2, EC 1.8.1.2
   5 H+ + 3 NADPH + Sulfite → 3 H2O + Hydrogen sulfide + 3 NADP+  (cytosol)
   Genes: MyAD_RS10800

8. Cysteine synthase, EC 2.5.1.65
   O-Acetyl-L-serine + Hydrogen sulfide → Acetate + L-Cysteine + H+  (cytosol)
   Genes: cds1 or MyAD_RS19630

9. Serine O-acetyltransferase, EC 2.3.1.30
   Acetyl-CoA + L-Serine ⇌ O-Acetyl-L-serine + CoA  (cytosol)
   Genes: MyAD_RS13140

Genes: MyAD_RS06215, cysD, WP_023986102.1, pepN, MyAD_RS02465, MyAD_RS17685, MyAD_RS19975, MyAD_RS13845, egtE, cds1, MyAD_RS19630, trxA, MyAD_RS18465, tuf, MyAD_RS13140, MyAD_RS10800

Subsystem: Cysteine Metabolism